Organism: Promethearchaeota archaeon bin132, genome GCA_020343655.1 (Asgardarchaeota); 1 of 8 orthologous groups of one pathway present.

- UbiE, Ubiquinone/menaquinone biosynthesis C-methylase UbiE/MenG (COG2226): JSV23_02050 (UCD01824.1, 224 aa), JSV23_02475 (UCD01904.1, 261 aa), JSV23_05425 (UCD02451.1, 644 aa), JSV23_05760 (UCD00398.1, 171 aa), JSV23_05930 (UCD00431.1, 207 aa), JSV23_06210 (UCD00482.1, 199 aa), JSV23_07105 (UCD00651.1, 218 aa), JSV23_07330 (UCD00696.1, 262 aa), JSV23_08720 (UCD00954.1, 260 aa), JSV23_10975 (UCD01381.1, 211 aa)
Not found in this genome: CypX (COG2124), BioW (COG1424), BioF (COG0156), BioA (COG0161), BioD (COG0132), BioB (COG0502), BirA2 (COG0340)

Pathway or system: Biotin biosynthesis.
